L-histidine biosynthesis in Hypericibacter terrae

Class: Amino-acid biosynthesis. Proteins placed by automatic annotation (unreviewed entries).

Sub-pathway: L-histidine from 5-phospho-alpha-D-ribose 1-diphosphate
Step 1 of 9: ATP phosphoribosyltransferase (EC 2.4.2.17). Genes: hisG (FRZ44_38560, A0A5J6MMF6)
  1-(5-phospho-beta-D-ribosyl)-ATP + diphosphate = 5-phospho-alpha-D-ribose 1-diphosphate + ATP [RHEA:18473]
Step 2 of 9: phosphoribosyl-ATP diphosphatase (EC 3.6.1.31). Genes: hisE (FRZ44_51610, A0A5J6MYV3)
  1-(5-phospho-beta-D-ribosyl)-ATP + H2O = 1-(5-phospho-beta-D-ribosyl)-5'-AMP + diphosphate + H(+) [RHEA:22828]
Step 3 of 9: phosphoribosyl-AMP cyclohydrolase (EC 3.5.4.19); phosphoribosyl-ATP diphosphatase (EC 3.6.1.31). Genes: hisI (FRZ44_23230, A0A5J6MIJ4)
  1-(5-phospho-beta-D-ribosyl)-5'-AMP + H2O = 1-(5-phospho-beta-D-ribosyl)-5-[(5-phospho-beta-D-ribosylamino)methylideneamino]imidazole-4-carboxamide [RHEA:20049]
  1-(5-phospho-beta-D-ribosyl)-ATP + H2O = 1-(5-phospho-beta-D-ribosyl)-5'-AMP + diphosphate + H(+) [RHEA:22828]
Step 4 of 9: 1-(5-phosphoribosyl)-5-[(5-phosphoribosylamino)methylideneamino]imidazole-4-carboxamide isomerase (EC 5.3.1.16). Genes: hisA (FRZ44_51670, A0A5J6MQ97)
  1-(5-phospho-beta-D-ribosyl)-5-[(5-phospho-beta-D-ribosylamino)methylideneamino]imidazole-4-carboxamide = 5-[(5-phospho-1-deoxy-D-ribulos-1-ylimino)methylamino]-1-(5-phospho-beta-D-ribosyl)imidazole-4-carboxamide [RHEA:15469]
Step 5 of 9: imidazole glycerol-phosphate synthase (EC 4.3.2.10). Genes: hisF (FRZ44_51660, A0A5J6MRM2)
  5-[(5-phospho-1-deoxy-D-ribulos-1-ylimino)methylamino]-1-(5-phospho-beta-D-ribosyl)imidazole-4-carboxamide + L-glutamine = D-erythro-1-(imidazol-4-yl)glycerol 3-phosphate + 5-amino-1-(5-phospho-beta-D-ribosyl)imidazole-4-carboxamide + L-glutamate + H(+) [RHEA:24793]
Step 5 of 9: imidazole glycerol-phosphate synthase (EC 4.3.2.10); glutaminase (EC 3.5.1.2). Genes: hisH (FRZ44_51700, A0A5J6MT18)
  5-[(5-phospho-1-deoxy-D-ribulos-1-ylimino)methylamino]-1-(5-phospho-beta-D-ribosyl)imidazole-4-carboxamide + L-glutamine = D-erythro-1-(imidazol-4-yl)glycerol 3-phosphate + 5-amino-1-(5-phospho-beta-D-ribosyl)imidazole-4-carboxamide + L-glutamate + H(+) [RHEA:24793]
  L-glutamine + H2O = L-glutamate + NH4(+) [RHEA:15889]
Step 6 of 9: imidazoleglycerol-phosphate dehydratase (EC 4.2.1.19). Genes: hisB (FRZ44_51710, A0A5J6MYW1)
  D-erythro-1-(imidazol-4-yl)glycerol 3-phosphate = 3-(imidazol-4-yl)-2-oxopropyl phosphate + H2O [RHEA:11040]
Step 7 of 9: histidinol-phosphate transaminase (EC 2.6.1.9). Genes: hisC (FRZ44_46590, A0A5J6MX52)
  L-histidinol phosphate + 2-oxoglutarate = 3-(imidazol-4-yl)-2-oxopropyl phosphate + L-glutamate [RHEA:23744]
Step 8 of 9: histidinol-phosphatase (EC 3.1.3.15). Genes: FRZ44_04410 (A0A5J6MDJ0)
  L-histidinol phosphate + H2O = L-histidinol + phosphate [RHEA:14465]
Step 9 of 9: histidinol dehydrogenase (EC 1.1.1.23). Genes: hisD (FRZ44_38550, A0A5J6MLV5)
  L-histidinol + 2 NAD(+) + H2O = L-histidine + 2 NADH + 3 H(+) [RHEA:20641]

Not placed at a step:
Other members. Genes: hisZ (FRZ44_41050, A0A5J6MMU6)
